EMBL GEMs Microbacteriaceae bacterium Alg239 V181: Reactions with no subsystem
Organism: Microbacteriaceae bacterium Alg239 V181
20 reactions and 11 genes.

- Acetaldehyde + H+ + NADPH => Ethanol + NADP+ in the cytosol. Alcohol dehydrogenase (ethanol, NADP) (EC 1.1.1.71), encoded by WP_071045294.1.
- L-Homocysteine + L-Serine => H2O + L Cystathionine in the cytosol. Cystathionine b synthase, no gene assigned.
- H2O + L Cystathionine => 2-Oxobutanoate + L-Cysteine + Ammonium in the cytosol. Cystathionine g lyase, encoded by WP_071044009.1.
- 2 Reduced glutathione + S-Sulfo-L-cysteine <=> L-Cysteine + Oxidized glutathione + H+ + Sulfite in the cytosol. SCYSSL, no gene assigned.
- 0.000215957 10-Formyltetrahydrofolate + 0.497466 L-Alanine + 0.000215957 S-Adenosyl-L-methionine + 0.286451 L-Arginine + 0.233442 L-Asparagine + 0.233442 L-Aspartate + 52.4155 ATP + 0.00504062 Calcium + 0.00504062 Chloride + 0.000557809 CoA + 9.68419e-05 Co2+ + 0.129292 CTP + 0.000686609 Cu2+ + 0.0886878 L-Cysteine + 0.0253397 DATP + 0.0261638 DCTP + 0.0261638 DGTP + 0.0253397 DTTP + 0.000215957 FAD + 0.00650293 Fe2+ + 0.00756142 Fe3+ + 0.254849 L-Glutamine + 0.254849 L-Glutamate + 0.59329 Glycine + 0.208303 GTP + 47.0666 H2O + 0.0917461 L-Histidine + 0.281354 L-Isoleucine + 0.189029 Potassium + 0.436303 L-Leucine + 0.332324 L-Lysine + 0.148832 L-Methionine + 0.00840103 Magnesium + 0.000215957 5,10-Methylenetetrahydrofolate + 0.000669178 Mn2+ + 9.68419e-05 Menaquinol 8 + 0.00177318 NAD+ + 0.000432883 NADP+ + 0.179414 L-Phenylalanine + 0.214074 L-Proline + 0.000215957 Pyridoxal 5'-phosphate + 0.000215957 Riboflavin + 0.208977 L-Serine + 0.004201 Sulfate + 0.000215957 5,6,7,8-Tetrahydrofolate + 0.000215957 Thiamine diphosphate + 0.245675 L-Threonine + 0.0550478 L-Tryptophan + 0.133541 L-Tyrosine + 0.0968419 Undecaprenyl-diphospho-N-acetylmuramoyl-(N-acetylglucosamine)-L-ala-D-glu-meso-2,6-diaminopimeloyl-D-ala-D-ala + 0.139553 UTP + 0.409798 L-Valine + 0.000330231 Zinc => 52.2462 ADP + 52.2462 H+ + 52.242 Phosphate + 0.749462 Diphosphate in the cytosol. Biomass reaction, no gene assigned.
- H+ + Bicarbonate <=> Carbonic acid in the cytosol. Carboxylic acid dissociation, no gene assigned.
- (S)-2-Acetolactate + H+ + NADPH => (R)-2,3-Dihydroxy-3-methylbutanoate + NADP+ in the cytosol. Acetohydroxy acid isomeroreductase (EC 1.1.1.86), encoded by WP_071043122.1.
- 3-Oxohexanoyl-CoA + CoA => Acetyl-CoA + Butanoyl-CoA in the cytosol. 3-ketoacyl-CoA thiolase (EC 2.3.1.9), encoded by WP_071043456.1 or WP_071045987.1.
- Acetoacetyl-CoA + Acetyl-CoA + H2O => CoA + H+ + Hydroxymethylglutaryl CoA in the cytosol. Hydroxymethylglutaryl CoA synthase (ir) (EC 2.3.3.10), encoded by WP_071043490.1.
- 2 H+ + 2 NADPH + Hydroxymethylglutaryl CoA => CoA + 2 NADP+ + R Mevalonate in the cytosol. Hydroxymethylglutaryl CoA reductase (ir) (EC 1.1.1.34), encoded by WP_071043491.1.
- CoA + Pyruvate + Ferredoxin (oxidized form 4:2) <=> Acetyl-CoA + CO2 + H+ + Ferredoxin (reduced form 4:2) in the cytosol. Pyruvate synthase, no gene assigned.
- 3-Oxooctanoyl-CoA + CoA => Acetyl-CoA + Hexanoyl-CoA (n-C6:0CoA) in the cytosol. 3-ketoacyl-CoA thiolase (EC 2.3.1.9), encoded by WP_071043456.1 or WP_071045987.1.
- 3-Oxodecanoyl-CoA + CoA => Acetyl-CoA + Octanoyl-CoA (n-C8:0CoA) in the cytosol. 3-ketoacyl-CoA thiolase (EC 2.3.1.9), encoded by WP_071043456.1 or WP_071045987.1.
- 3-Oxododecanoyl-CoA + CoA => Acetyl-CoA + Decanoyl-CoA (n-C10:0CoA) in the cytosol. 3-ketoacyl-CoA thiolase (EC 2.3.1.9), encoded by WP_071043456.1 or WP_071045987.1.
- 3-Oxotetradecanoyl-CoA + CoA => Acetyl-CoA + Dodecanoyl-CoA (n-C12:0CoA) in the cytosol. 3-ketoacyl-CoA thiolase (EC 2.3.1.9), encoded by WP_071043456.1 or WP_071045987.1.
- 3-Oxohexadecanoyl-CoA + CoA => Acetyl-CoA + Tetradecanoyl-CoA (n-C14:0CoA) in the cytosol. 3-ketoacyl-CoA thiolase (EC 2.3.1.9), encoded by WP_071043456.1 or WP_071045987.1.
- Nicotinate D-ribonucleotide + Diphosphate <=> H+ + Nicotinate + 5-Phospho-alpha-D-ribose 1-diphosphate in the cytosol. Nicotinate phosphoribosyltransferase, encoded by WP_071042975.1.
- 3-Phospho-D-glyceroyl phosphate + ADP <=> 3-Phospho-D-glycerate + ATP in the cytosol. Phosphoglycerate kinase, encoded by WP_071043591.1.
- 3-Phospho-D-glycerate <=> D-Glycerate 2-phosphate in the cytosol. Phosphoglycerate mutase (EC 5.4.2.12), encoded by WP_071043552.1.
- D-Glucose 6-phosphate + H2O => D-Glucose + Phosphate in the cytosol. PPGKr (EC 3.1.3.9), encoded by WP_071043430.1.

Genes: WP_071045294.1, WP_071044009.1, WP_071043491.1, WP_071043490.1, WP_071043122.1, WP_071043456.1, WP_071045987.1, WP_071042975.1, WP_071043591.1, WP_071043552.1, WP_071043430.1